Organism: Streptomyces aurantiacus JA 4570. Proteins placed by automatic annotation (unreviewed entries).

Other members. Genes: STRAU_1409 (S4A4B4), STRAU_2878 (S4ARP1)

Pathway: mycobactin biosynthesis (siderophore biosynthesis) in Streptomyces aurantiacus JA 4570.
